One subsystem of 2787628.3 (emmamglass/ProbioticsAndWomensHealth), a genome-scale metabolic model of Treponema peruense: 3 reactions.
The model file names no subsystems; reactions are grouped by the subsystem or pathway that their identifiers have in BiGG, VMH, KEGG or MetaCyc, so a group may be only a fragment of its pathway.

- O2 + 2-Oxoglutarate + Gibberellin A14 ⇌ CO2 + Succinate + Gibberellin A37 open lactone in the cytosol. RXN-7589 (EC 1.14.11.-), no gene assigned.
- Gibberellin A36 + NADP + O2 + 2-Oxoglutarate ⇌ Gibberellin A4 + NADPH + 2 CO2 + Succinate in the cytosol. rxn43642_c, no gene assigned.
- Gibberellin A37 open lactone + O2 + 2-Oxoglutarate ⇌ H2O + CO2 + Succinate + Gibberellin A36 in the cytosol. RXN-7590 (EC 1.14.11.-), no gene assigned.

Subsystem: gibberellin biosynthesis II (early C-3 hydroxylation)